Nitrate reduction (assimilation) in Metarhizium hybridum

Class: Nitrogen metabolism. Proteins placed by automatic annotation (unreviewed entries).

Member: nitrite reductase [NAD(P)H] (EC 1.7.1.4); nitrite reductase (NADH) (EC 1.7.1.15). Genes: MAN_04367 (A0A0B4GH56)
  NH4(+) + 3 NAD(+) + 2 H2O = nitrite + 3 NADH + 5 H(+) [RHEA:24628]
  NH4(+) + 3 NADP(+) + 2 H2O = nitrite + 3 NADPH + 5 H(+) [RHEA:24632]
